One subsystem of EMBL GEMs Rhizobium gallicum bv gallicum R602, a genome-scale metabolic model of Rhizobium gallicum bv gallicum R602: 100 reactions and 79 genes.
The model file names no subsystems; reactions are grouped by the subsystem or pathway that their identifiers have in BiGG, VMH, KEGG or MetaCyc, so a group may be only a fragment of its pathway.

reaction | equation | compartment | EC | gene rule | PMID
2',3'-cyclic-nucleotide phosphodiesterase (UMP) (periplasm) | 2',3'-Cyclic UMP + H2O => 3'-UMP + H+ | periplasm | 3.1.4.16 | WP_039844677.1 | -
3'-nucleotidase (UMP) (periplasm) | 3'-UMP + H2O => Phosphate + Uridine | periplasm | 3.1.3.6 | WP_039844677.1 | -
2',3'-cyclic-nucleotide phosphodiesterase (CMP) (periplasm) | 2',3'-Cyclic CMP + H2O => 3'-cmp + H+ | periplasm | 3.1.4.16 | WP_039844677.1 | -
3'-nucleotidase (CMP) (periplasm) | 3'-cmp + H2O => Cytidine + Phosphate | periplasm | 3.1.3.6 | WP_039844677.1 | -
2',3'-cyclic-nucleotide phosphodiesterase (AMP) (periplasm) | 2',3'-Cyclic AMP + H2O => 3'-AMP + H+ | periplasm | 3.1.4.16 | WP_039844677.1 | -
3'-nucleotidase (AMP) (periplasm) | 3'-AMP + H2O => Adenosine + Phosphate | periplasm | 3.1.3.6 | WP_039844677.1 | -
2',3'-cyclic-nucleotide phosphodiesterase (GMP) (periplasm) | 2',3'-Cyclic GMP + H2O => 3'-GMP + H+ | periplasm | 3.1.4.16 | WP_039844677.1 | -
3'-nucleotidase (GMP) (periplasm) | 3'-GMP + H2O => Guanosine + Phosphate | periplasm | 3.1.3.6 | WP_039844677.1 | -
Adenylate kinase | AMP + ATP <=> 2 ADP | cytosol | 2.7.4.3 | WP_026203871.1 or WP_039844644.1 | -
Adentylate kinase (GTP) | AMP + GTP <=> ADP + GDP | cytosol | 2.7.4.4 | WP_026203871.1 or WP_039844644.1 | -
Adenylate cyclase | ATP => CAMP + Diphosphate | cytosol | 4.6.1.1 | WP_039845199.1 or WP_039845692.1 or WP_039846098.1 or WP_039846801.1 or WP_039847012.1 or WP_040116361.1 or WP_082046686.1 or (WP_039845213.1 and WP_039846115.1) | -
3',5'-cyclic-nucleotide phosphodiesterase | CAMP + H2O => AMP + H+ | cytosol | 3.1.4.53 | WP_039844420.1 or WP_040114144.1 or WP_040116173.1 | -
AMP nucleosidase | AMP + H2O => Adenine + Alpha-D-Ribose 5-phosphate | cytosol | 3.2.2.4 | WP_039844391.1 | -
Adenine deaminase | Adenine + H+ + H2O => Hypoxanthine + Ammonium | cytosol | 3.5.4.2 | WP_039845953.1 or WP_039846860.1 | -
Hypoxanthine dehydrogenase | H2O + Hypoxanthine + Nicotinamide adenine dinucleotide => H+ + Nicotinamide adenine dinucleotide - reduced + Xanthine | cytosol | 1.17.1.4 | WP_039845003.1 or WP_039845004.1 or WP_039845858.1 or WP_052451891.1 or (WP_039845549.1 and WP_039845550.1) or (WP_039845857.1 and WP_039845858.1 and WP_040116391.1) or (WP_039845857.1 and WP_039845858.1 and WP_052451891.1) or (WP_039845858.1 and WP_040114986.1 and WP_040116391.1) | -
Purine-nucleoside phosphorylase (Xanthosine) | Phosphate + Xanthosine <=> Alpha-D-Ribose 1-phosphate + Xanthine | cytosol | 2.4.2.1 | WP_039843558.1 | -
Purine-nucleoside phosphorylase (Adenosine) | Adenosine + Phosphate <=> Adenine + Alpha-D-Ribose 1-phosphate | cytosol | 2.4.2.1 | WP_039843558.1 | -
Adenine phosphoribosyltransferase | Adenine + 5-Phospho-alpha-D-ribose 1-diphosphate => AMP + Diphosphate | cytosol | 2.4.2.8 | WP_022718085.1 or WP_039846850.1 | -
Purine-nucleoside phosphorylase (Deoxyadenosine) | Deoxyadenosine + Phosphate <=> 2-Deoxy-D-ribose 1-phosphate + Adenine | cytosol | 2.4.2.1 | WP_039843558.1 | -
Deoxyuridine phosphorylase | Deoxyuridine + Phosphate <=> 2-Deoxy-D-ribose 1-phosphate + Uracil | cytosol | 2.4.2.4 | WP_039843558.1 or WP_039843560.1 | -
Purine-nucleoside phosphorylase (Deoxyguanosine) | Deoxyguanosine + Phosphate <=> 2-Deoxy-D-ribose 1-phosphate + Guanine | cytosol | 2.4.2.4 | WP_039843558.1 | -
Purine-nucleoside phosphorylase (Deoxyinosine) | Deoxyinosine + Phosphate <=> 2-Deoxy-D-ribose 1-phosphate + Hypoxanthine | cytosol | 2.4.2.4 | WP_039843558.1 | -
Thymidine phosphorylase | Phosphate + Thymidine <=> 2-Deoxy-D-ribose 1-phosphate + Thymine | cytosol | 2.4.2.4 | WP_039843560.1 | -
Hypoxanthine phosphoribosyltransferase (Hypoxanthine) | Hypoxanthine + 5-Phospho-alpha-D-ribose 1-diphosphate => IMP + Diphosphate | cytosol | 2.4.2.8 | WP_022718085.1 or WP_039844669.1 | -
Purine-nucleoside phosphorylase (Inosine) | Inosine + Phosphate <=> Hypoxanthine + Alpha-D-Ribose 1-phosphate | cytosol | 2.4.2.15 | WP_039843558.1 | -
Purine-nucleoside phosphorylase (Guanosine) | Guanosine + Phosphate <=> Guanine + Alpha-D-Ribose 1-phosphate | cytosol | 2.4.2.15 | WP_039843558.1 | -
Guanine deaminase | Guanine + H+ + H2O => Ammonium + Xanthine | cytosol | 3.5.4.3 | WP_052451556.1 | -
Xanthine dehydrogenase | H2O + Nicotinamide adenine dinucleotide + Xanthine => H+ + Nicotinamide adenine dinucleotide - reduced + Urate | cytosol | 1.17.1.4 | WP_039845003.1 or WP_039845004.1 or WP_039845858.1 or WP_052451891.1 or (WP_039845549.1 and WP_039845550.1) or (WP_039845857.1 and WP_039845858.1 and WP_040116391.1) or (WP_039845857.1 and WP_039845858.1 and WP_052451891.1) or (WP_039845858.1 and WP_040114986.1 and WP_040116391.1) | -
Xanthine phosphoribosyltransferase | 5-Phospho-alpha-D-ribose 1-diphosphate + Xanthine => Diphosphate + Xanthosine 5'-phosphate | cytosol | 2.4.2.8 | WP_022718085.1 or WP_039844669.1 | -
5'-nucleotidase (XMP) | H2O + Xanthosine 5'-phosphate => Phosphate + Xanthosine | cytosol | 3.1.3.5 | WP_039844677.1 | -
Xanthosine hydrolase | H2O + Xanthosine => D-Ribose + Xanthine | cytosol | 3.2.2.1 | WP_039843707.1 or WP_039845160.1 | -
Guanine phosphoribosyltransferase | Guanine + 5-Phospho-alpha-D-ribose 1-diphosphate => GMP + Diphosphate | cytosol | 2.4.2.8 | WP_022718085.1 or WP_039844669.1 | -
Guanylate kinase (GMP:ATP) | ATP + GMP <=> ADP + GDP | cytosol | 2.7.4.8 | WP_039844458.1 | -
5'-nucleotidase (GMP) | GMP + H2O => Guanosine + Phosphate | cytosol | 3.1.3.5 | WP_039844677.1 | -
Uracil phosphoribosyltransferase | 5-Phospho-alpha-D-ribose 1-diphosphate + Uracil => Diphosphate + UMP | cytosol | 2.4.2.9 | WP_022713305.1 | -
5'-nucleotidase (UMP) | H2O + UMP => Phosphate + Uridine | cytosol | 3.1.3.5 | WP_039844677.1 or WP_039846642.1 | -
Uridine kinase  ATPUridine | ATP + Uridine => ADP + H+ + UMP | cytosol | 2.7.1.48 | WP_039843784.1 | -
UMP kinase | ATP + UMP <=> ADP + UDP | cytosol | 2.7.4.4 | WP_039843482.1 or WP_039844798.1 | -
Uridine kinase (GTP:Uridine) | GTP + Uridine => GDP + H+ + UMP | cytosol | 2.7.1.48 | WP_039843784.1 | -
Ap4A synthetase | 2 ATP + H+ => P1,P4-Bis(5'-adenosyl) tetraphosphate + Diphosphate | cytosol | 2.7.7 | WP_039846166.1 | -
Ap4A hydrolase | P1,P4-Bis(5'-adenosyl) tetraphosphate + H2O => 2 ADP + 2 H+ | cytosol | 3.6.1.41 | WP_039844796.1 | -
ATP amine hydrolysis (spontaneous) | ATP + H+ + H2O => ITP + Ammonium | cytosol | 3.5.4.18 | none (spontaneous) | -
Adentylate kinase (ITP) | AMP + ITP <=> ADP + IDP | cytosol | - | WP_026203871.1 or WP_039844644.1 | -
Nucleoside triphosphate pyrophosphorylase (itp) | H2O + ITP => H+ + IMP + Diphosphate | cytosol | 3.6.1.8 | WP_039843704.1 | -
Cytosine deaminase | Cytosine + H+ + H2O => Ammonium + Uracil | cytosol | 3.5.4.1 | WP_039844106.1 or WP_040114997.1 or WP_040116121.1 | -
Cytidylate kinase (CMP) | ATP + CMP <=> ADP + CDP | cytosol | 2.7.4.25 | WP_039843482.1 | -
Nucleoside-diphosphate kinase (ATP:CDP) | ATP + CDP <=> ADP + CTP | cytosol | 2.7.4.6 | WP_022714709.1 or WP_039844644.1 | -
Nucleoside triphosphate pyrophosphorylase (ctp) | CTP + H2O => CMP + H+ + Diphosphate | cytosol | 3.6.1.8 | WP_039844429.1 or WP_039844833.1 or WP_039846256.1 | -
Ribonucleoside-triphosphate reductase (CTP) (flavodoxin) | CTP + Flavodoxin (reduced) - obsolete => DCTP + H2O + Flavodoxin (oxidized) - obsolete | cytosol | - | - | -
DCTP deaminase | DCTP + H+ + H2O => DUTP + Ammonium | cytosol | 3.5.4.13 | WP_039843840.1 | -
DUTP diphosphatase | DUTP + H2O => DUMP + H+ + Diphosphate | cytosol | 3.6.1.23 | WP_039843663.1 | -
5'-nucleotidase (dUMP) | DUMP + H2O => Deoxyuridine + Phosphate | cytosol | 3.1.3.89 | WP_039844677.1 or WP_039846642.1 | -
Deoxyuridine kinase (ATP:Deoxyuridine) | ATP + Deoxyuridine => ADP + DUMP + H+ | cytosol | 2.7.1.21 | WP_039846858.1 | -
Thymidylate synthase | DUMP + 5,10-Methylenetetrahydrofolate => 7,8-Dihydrofolate + DTMP | cytosol | 2.1.1.45 | WP_039845310.1 or WP_040115858.1 | -
DTMP kinase | ATP + DTMP <=> ADP + DTDP | cytosol | 2.7.4.9 | WP_039844895.1 | -
Nucleoside-diphosphate kinase (ATP:dTDP) | ATP + DTDP <=> ADP + DTTP | cytosol | 2.7.4.6 | WP_022714709.1 or WP_039844644.1 | -
Nucleoside triphosphate pyrophosphorylase (dttp) | DTTP + H2O => DTMP + H+ + Diphosphate | cytosol | 3.6.1.19 | WP_039844833.1 | -
5'-nucleotidase (dTMP) | DTMP + H2O => Phosphate + Thymidine | cytosol | 3.1.3.89 | WP_039844677.1 or WP_039846642.1 | -
Thymidine kinase (ATP:thymidine) | ATP + Thymidine => ADP + DTMP + H+ | cytosol | 2.7.1.21 | WP_039846858.1 | -
Uridylate kinase (dUMP) | ATP + DUMP <=> ADP + DUDP | cytosol | 2.7.4.9 | WP_039844798.1 | -
Nucleoside-diphosphate kinase (ATP:dUDP) | ATP + DUDP <=> ADP + DUTP | cytosol | 2.7.4.6 | WP_022714709.1 or WP_039844644.1 | -
Nucleoside-diphosphate kinase (ATP:dCDP) | ATP + DCDP <=> ADP + DCTP | cytosol | 2.7.4.6 | WP_022714709.1 or WP_039844644.1 | -
Nucleoside triphosphate pyrophosphorylase (dctp) | DCTP + H2O => DCMP + H+ + Diphosphate | cytosol | 3.6.1.65 | WP_039844429.1 or WP_039844833.1 or WP_039846256.1 | -
Cytidylate kinase (dCMP) | ATP + DCMP <=> ADP + DCDP | cytosol | 2.7.4.25 | WP_039843482.1 | -
5'-nucleotidase (dCMP) | DCMP + H2O => Deoxycytidine + Phosphate | cytosol | 3.1.3.89 | WP_039844677.1 | -
Deoxycytidine deaminase | Deoxycytidine + H+ + H2O => Deoxyuridine + Ammonium | cytosol | 3.5.4.5 | WP_039843557.1 | -
Ribonucleoside-diphosphate reductase (CDP) | CDP + Reduced thioredoxin => DCDP + H2O + Oxidized thioredoxin | cytosol | 1.17.4.1 | WP_022718427.1 or WP_039846722.1 | -
Diguanylate cyclase | 2 GTP => 2 Diphosphate + Cyclic diguanosine monophosphate | cytosol | - | WP_039843421.1 or WP_039844271.1 or WP_039844550.1 or WP_039844583.1 or WP_039844675.1 or WP_039845665.1 or WP_039845957.1 or WP_040114017.1 or WP_040114905.1 or WP_040115356.1 or WP_040115357.1 or WP_040115433.1 or WP_040115443.1 or WP_082046698.1 | -
GTP amine hydrolysis (spontaneous) | GTP + H+ + H2O => Ammonium + XTP | cytosol | - | none (spontaneous) | -
Nucleoside triphosphate pyrophosphorylase (xtp) | H2O + XTP => H+ + Diphosphate + Xanthosine 5'-phosphate | cytosol | 3.6.1.66 | WP_039843704.1 | -
Guanylate cyclase | GTP => 3',5'-Cyclic GMP + Diphosphate | cytosol | 4.6.1.2 | WP_039846801.1 | -
3',5'-cyclic-nucleotide phosphodiesterase | 3',5'-Cyclic GMP + H2O => GMP + H+ | cytosol | 3.1.4.35 | WP_040114144.1 or WP_040116173.1 | -
Linear diguanylate phosphodiesterase | H2O + 5-Phosphoguanylyl(3->5)guanosine => 2 GMP + H+ | cytosol | - | - | -
Nucleoside-diphosphate kinase (ATP:GDP) | ATP + GDP <=> ADP + GTP | cytosol | 2.7.4.6 | WP_022714709.1 or WP_039844644.1 | -
Nucleoside-diphosphate kinase (ATP:UDP) | ATP + UDP <=> ADP + UTP | cytosol | 2.7.4.6 | WP_022714709.1 or WP_039844644.1 | -
Nucleoside triphosphate pyrophosphorylase (utp) | H2O + UTP => H+ + Diphosphate + UMP | cytosol | 3.6.1.8 | WP_039844833.1 | -
Nicotinate-nucleotide adenylyltransferase | ATP + H+ + Nicotinate D-ribonucleotide <=> Deamino-NAD+ + Diphosphate | cytosol | 2.7.7.18 | WP_052451625.1 | -
5'-nucleotidase (CMP) | CMP + H2O => Cytidine + Phosphate | cytosol | 3.1.3.91 | WP_039844677.1 | -
Cytidine deaminase | Cytidine + H+ + H2O => Ammonium + Uridine | cytosol | 3.5.4.5 | WP_039843557.1 | -
ATP:cytidine 5'-phosphotransferase | ATP + Cytidine => ADP + CMP + H+ | cytosol | 2.7.1.48 | WP_039843784.1 | -
Cytidine kinase (GTP) | Cytidine + GTP => CMP + GDP + H+ | cytosol | 2.7.1.48 | WP_039843784.1 | -
5'-nucleotidase (AMP) | AMP + H2O => Adenosine + Phosphate | cytosol | 3.1.3.5 | WP_039844677.1 | -
Adenosine deaminase | Adenosine + H+ + H2O => Inosine + Ammonium | cytosol | 3.5.4.4 | WP_039843562.1 | -
Inosine hydrolase | H2O + Inosine => Hypoxanthine + D-Ribose | cytosol | 3.2.2.8 | WP_039843707.1 or WP_039845160.1 | -
Adenosine kinase | Adenosine + ATP => ADP + AMP + H+ | cytosol | 2.7.1.74 | WP_039843490.1 or WP_039844644.1 | -
Nucleoside triphosphate pyrophosphorylase (gtp) | GTP + H2O => GMP + H+ + Diphosphate | cytosol | 3.6.1.8 | WP_039844833.1 or WP_039846256.1 | -
Nucleoside triphosphate pyrophosphorylase (atp) | ATP + H2O => AMP + H+ + Diphosphate | cytosol | 3.6.1.8 | WP_039844833.1 | -
Ribonucleoside-diphosphate reductase (ADP) | ADP + Reduced thioredoxin => DADP + H2O + Oxidized thioredoxin | cytosol | 1.17.4.1 | WP_022718427.1 or WP_039846722.1 | -
Deoxyadenylate kinase | ATP + DAMP <=> ADP + DADP | cytosol | 2.7.4.3 | WP_026203871.1 or WP_039844644.1 or WP_039845492.1 | -
Nucleoside-diphosphate kinase (ATP:dADP) | ATP + DADP <=> ADP + DATP | cytosol | 2.7.4.6 | WP_022714709.1 or WP_039844644.1 | -
Nucleoside triphosphate pyrophosphorylase (datp) | DATP + H2O => DAMP + H+ + Diphosphate | cytosol | 3.6.1.19 | WP_039844833.1 | -
5'-nucleotidase (dAMP) | DAMP + H2O => Deoxyadenosine + Phosphate | cytosol | 3.1.3.89 | WP_039844677.1 | -
Deoxyadenosine deaminase | Deoxyadenosine + H+ + H2O => Deoxyinosine + Ammonium | cytosol | 3.5.4.4 | WP_039843562.1 | -
Ribonucleoside-diphosphate reductase (GDP) | GDP + Reduced thioredoxin => DGDP + H2O + Oxidized thioredoxin | cytosol | 1.17.4.1 | WP_022718427.1 or WP_039846722.1 | -
Deoxyguanylate kinase (dGMP:ATP) | ATP + DGMP <=> ADP + DGDP | cytosol | 2.7.4.8 | WP_039844458.1 | -
Nucleoside-diphosphate kinase (ATP:dGDP) | ATP + DGDP <=> ADP + DGTP | cytosol | 2.7.4.6 | WP_022714709.1 or WP_039844644.1 | -
Nucleoside triphosphate pyrophosphorylase (dgtp) | DGTP + H2O => DGMP + H+ + Diphosphate | cytosol | 3.6.1.19 | WP_039844833.1 or WP_039846256.1 | -
5'-nucleotidase (dGMP) | DGMP + H2O => Deoxyguanosine + Phosphate | cytosol | 3.1.3.89 | WP_039844677.1 | -
Nucleoside triphosphate tripolyhydrolase | DGTP + H2O => Deoxyguanosine + Inorganic triphosphate | cytosol | 3.1.5.1 | WP_039844707.1 | -
Ribonucleoside-diphosphate reductase (UDP) | Reduced thioredoxin + UDP => DUDP + H2O + Oxidized thioredoxin | cytosol | 1.17.4.1 | WP_022718427.1 or WP_039846722.1 | -

Subsystem: Nucleotide Salvage Pathway